Lipoprotein biosynthesis (signal peptide cleavage) in Streptococcus equi subsp. equi 4047

Class: Protein modification. Proteins placed by automatic annotation (unreviewed entries).

Other members. Genes: lspA (SEQ_1320, C0M763)
